A KEGG organism pathway
Organism: Arcobacter sp. L (Prokaryotes > Bacteria > Campylobacterota > Arcobacter)
Genes are placed on KEGG's reference pathway by orthology. The organism may not use every step.

## Reactions
7-Methyl-3-oxo-6-octenoyl-CoA => 5-Methylhex-4-enoyl-CoA. 7-Methyl-3-oxo-6-octenoyl-CoA + CoA <=> 5-Methylhex-4-enoyl-CoA + Acetyl-CoA (R08091, EC 2.3.1.16). Catalysed by acetyl-CoA acyltransferase: ABLL_1921.
(2E)-5-Methylhexa-2,4-dienoyl-CoA => 3-Hydroxy-5-methylhex-4-enoyl-CoA. (2E)-5-Methylhexa-2,4-dienoyl-CoA + H2O <=> 3-Hydroxy-5-methylhex-4-enoyl-CoA (R08093, EC 4.2.1.17). Catalysed by 3-hydroxyacyl-CoA dehydrogenase / enoyl-CoA hydratase / 3-hydroxybutyryl-CoA epimerase: ABLL_1922.
3-Hydroxy-5-methylhex-4-enoyl-CoA => 5-Methyl-3-oxo-4-hexenoyl-CoA. 3-Hydroxy-5-methylhex-4-enoyl-CoA + NAD+ <=> 5-Methyl-3-oxo-4-hexenoyl-CoA + NADH + H+ (R08094, EC 1.1.1.35). Catalysed by 3-hydroxyacyl-CoA dehydrogenase / enoyl-CoA hydratase / 3-hydroxybutyryl-CoA epimerase: ABLL_1922.
5-Methyl-3-oxo-4-hexenoyl-CoA => 3-Methylcrotonyl-CoA. 5-Methyl-3-oxo-4-hexenoyl-CoA + CoA <=> 3-Methylcrotonyl-CoA + Acetyl-CoA (R08095, EC 2.3.1.16). Catalysed by acetyl-CoA acyltransferase: ABLL_1921.
cis-2-Methyl-5-isopropylhexa-2,5-dienoyl-CoA => 3-Hydroxy-2,6-dimethyl-5-methylene-heptanoyl-CoA. cis-2-Methyl-5-isopropylhexa-2,5-dienoyl-CoA + H2O <=> 3-Hydroxy-2,6-dimethyl-5-methylene-heptanoyl-CoA (R06411, EC 4.2.1.17). Catalysed by 3-hydroxyacyl-CoA dehydrogenase / enoyl-CoA hydratase / 3-hydroxybutyryl-CoA epimerase: ABLL_1922.
trans-2-Methyl-5-isopropylhexa-2,5-dienoyl-CoA => 3-Hydroxy-2,6-dimethyl-5-methylene-heptanoyl-CoA. trans-2-Methyl-5-isopropylhexa-2,5-dienoyl-CoA + H2O <=> 3-Hydroxy-2,6-dimethyl-5-methylene-heptanoyl-CoA (R06412, EC 4.2.1.17). Catalysed by 3-hydroxyacyl-CoA dehydrogenase / enoyl-CoA hydratase / 3-hydroxybutyryl-CoA epimerase: ABLL_1922.

This pathway is Pinene, camphor and geraniol degradation - Arcobacter sp. L.
KEGG pathway arc00907
Class: Metabolism > Metabolism of terpenoids and polyketides
